Cell cycle organisation > mitosis and meiosis > meiotic recombination > meiotic crossover > class II interference-insensitive crossover pathway > MUS81-dependent pathway > MUS81-EME1 Holliday junction cleavage heterodimer > component MUS81
Phyllostachys edulis, MapMan bin assignment (PLAZA 5.0)

Identifier: 13.3.5.5.2.1.1.1
Parent bin: Cell cycle organisation > mitosis and meiosis > meiotic recombination > meiotic crossover > class II interference-insensitive crossover pathway > MUS81-dependent pathway > MUS81-EME1 Holliday junction cleavage heterodimer

Genes assigned to this bin (2):
- PH02Gene37889
- PH02Gene49255
